One subsystem of EMBL GEMs Microbacterium esteraromaticum B Mb 05 01, a genome-scale metabolic model of Microbacterium esteraromaticum B Mb 05 01: 37 reactions and 1 gene.
The model file names no subsystems; reactions are grouped by the subsystem or pathway that their identifiers have in BiGG, VMH, KEGG or MetaCyc, so a group may be only a fragment of its pathway.

1. 3 hydroxyphenylacetic acid transport via diffusion extracellular to periplasm
   3 Hydroxyphenylacetic acid [extracellular space] ⇌ 3 Hydroxyphenylacetic acid [periplasm]
   Genes: WP_087131496.1

2. Acetoacetate transport via diffusion (extracellular to periplasm)
   Acetoacetate [extracellular space] ⇌ Acetoacetate [periplasm]

3. AMP transport via diffusion (extracellular to periplasm)
   AMP [extracellular space] ⇌ AMP [periplasm]

4. GlcNAc-anhMurNAc transport via diffusion (extracellular to periplasm)
   N-Acetyl-D-glucosamine(anhydrous)N-Acetylmuramic acid [extracellular space] ⇌ N-Acetyl-D-glucosamine(anhydrous)N-Acetylmuramic acid [periplasm]

5. Arsenite transport via diffusion (extracellular to periplasm)
   Arsenite [extracellular space] ⇌ Arsenite [periplasm]

6. Cadmium (Cd+2) transport via diffusion (extracellular to periplasm)
   Cadmium [extracellular space] ⇌ Cadmium [periplasm]

7. L-Cysteinylglycine transport via diffusion (extracellular to periplasm)
   Cys-Gly [extracellular space] ⇌ Cys-Gly [periplasm]

8. Cellobiose transport transport via diffusion extracellular to periplasm
   Cellobiose [extracellular space] ⇌ Cellobiose [periplasm]
   Genes: WP_087131496.1

9. Cellobiose transport via permease
   Cellobiose [periplasm] → Cellobiose [cytosol]

10. D-Alanine transport via diffusion (extracellular to periplasm)
   D-Alanine [extracellular space] ⇌ D-Alanine [periplasm]

11. DAMP transport via diffusion (extracellular to periplasm)
   DAMP [extracellular space] ⇌ DAMP [periplasm]

12. D-arabinose transport via diffusion (extracellular to periplasm)
   D Arabinose [extracellular space] ⇌ D Arabinose [periplasm]
   Genes: WP_087131496.1

13. Decanoate transport via diffusion (extracellular to periplasm)
   Decanoate (n-C10:0) [extracellular space] ⇌ Decanoate (n-C10:0) [periplasm]

14. DGMP transport via diffusion (extracellular to periplasm)
   DGMP [extracellular space] ⇌ DGMP [periplasm]

15. Deoxyguanosine transport via diffusion (extracellular to periplasm)
   Deoxyguanosine [extracellular space] ⇌ Deoxyguanosine [periplasm]

16. DTMP transport via diffusion (extracellular to periplasm)
   DTMP [extracellular space] ⇌ DTMP [periplasm]

17. D-galactose transport via diffusion (extracellular to periplasm)
   D-Galactose [extracellular space] ⇌ D-Galactose [periplasm]

18. Glucose transport via diffusion (extracellular to periplasm)
   D-Glucose [extracellular space] ⇌ D-Glucose [periplasm]

19. H2O transport via diffusion (extracellular to periplasm)
   H2O [extracellular space] ⇌ H2O [periplasm]
   Genes: none (spontaneous)

20. L-isoleucine transport via diffusion (extracellular to periplasm)
   L-Isoleucine [extracellular space] ⇌ L-Isoleucine [periplasm]

21. IMP transport via diffusion (extracellular to periplasm)
   IMP [extracellular space] ⇌ IMP [periplasm]

22. Potassium transport via diffusion (extracellular to periplasm)
   Potassium [extracellular space] ⇌ Potassium [periplasm]

23. L-leucine transport via diffusion (extracellular to periplasm)
   L-Leucine [extracellular space] ⇌ L-Leucine [periplasm]

24. Magnesium (Mg+2) transport via diffusion (extracellular to periplasm)
   Magnesium [extracellular space] ⇌ Magnesium [periplasm]

25. Ammonia transport via diffusion (extracellular to periplasm)
   Ammonium [extracellular space] ⇌ Ammonium [periplasm]
   Genes: none (spontaneous)

26. Octanoate transport via diffusion (extracellular to periplasm)
   Octanoate (n-C8:0) [extracellular space] ⇌ Octanoate (n-C8:0) [periplasm]

27. Phosphate transport via diffusion (extracellular to periplasm)
   Phosphate [extracellular space] ⇌ Phosphate [periplasm]

28. L-Prolinylglycine transport via diffusion (extracellular to periplasm)
   L-Prolinylglycine [extracellular space] ⇌ L-Prolinylglycine [periplasm]

29. L-proline transport via diffusion (extracellular to periplasm)
   L-Proline [extracellular space] ⇌ L-Proline [periplasm]

30. Raffinose transport transport via diffusion extracellular to periplasm
   Raffinose [extracellular space] ⇌ Raffinose [periplasm]
   Genes: WP_087131496.1

31. Ribose transport via diffusion (extracellular to periplasm)
   D-Ribose [extracellular space] ⇌ D-Ribose [periplasm]

32. Shikimate transport via diffusion (extracellular to periplasm)
   Shikimate [extracellular space] ⇌ Shikimate [periplasm]

33. UMP transport via diffusion (extracellular to periplasm)
   UMP [extracellular space] ⇌ UMP [periplasm]

34. Uracil transport via diffusion (extracellular to periplasm)
   Uracil [extracellular space] ⇌ Uracil [periplasm]

35. L-valine transport via diffusion (extracellular to periplasm)
   L-Valine [extracellular space] ⇌ L-Valine [periplasm]

36. XMP transport via diffusion (extracellular to periplasm)
   Xanthosine 5'-phosphate [extracellular space] ⇌ Xanthosine 5'-phosphate [periplasm]

37. Xanthosine transport via diffusion (extracellular to periplasm)
   Xanthosine [extracellular space] ⇌ Xanthosine [periplasm]

Subsystem: Transport, Outer Membrane Porin